# Cell cycle organisation > organelle division > mitochondrion and peroxisome division > division factor (PMD)

Organism: Coffea canephora
Source: MapMan bin assignment (PLAZA 5.0)

Genes assigned to this bin (1):
- Cc05_g09420

Identifier: 13.6.2.3
Parent bin: Cell cycle organisation > organelle division > mitochondrion and peroxisome division
